Menaquinone biosynthesis in Kribbella flavida DSM 17836

Genome GCF_000024345.1 (Actinomycetota); 9 of 12 orthologous groups present.

- MenF, Isochorismate synthase (COG1169; EC 5.4.4.2): KFLA_RS31295 (WP_012923857.1, 423 aa)
  chorismate = isochorismate
- MenD, 2-succinyl-5-enolpyruvyl-6-hydroxy-3-cyclohexene-1-carboxylate synthase (COG1165; EC 2.2.1.9): KFLA_RS31340 (WP_012923865.1, 545 aa)
  isochorismate + 2-oxoglutarate + H(+) = 5-enolpyruvoyl-6-hydroxy-2-succinyl-cyclohex-3-ene-1-carboxylate + CO2
- MenH, 2-succinyl-6-hydroxy-2,4-cyclohexadiene-1-carboxylate synthase (COG0596; EC 4.2.99.20): KFLA_RS00890 (WP_012917863.1, 227 aa), KFLA_RS01120 (WP_237706681.1, 313 aa), KFLA_RS02000 (WP_012918081.1, 300 aa), KFLA_RS02305 (WP_237706690.1, 275 aa), KFLA_RS04450 (WP_012918564.1, 289 aa), KFLA_RS05335 (WP_202797084.1, 197 aa), KFLA_RS05660 (WP_012918808.1, 370 aa), KFLA_RS05810 (WP_012918838.1, 274 aa), KFLA_RS06135 (WP_012918902.1, 248 aa), KFLA_RS06200 (WP_041289175.1, 284 aa), KFLA_RS06450 (WP_012918966.1, 282 aa), KFLA_RS08195 (WP_012919311.1, 289 aa), KFLA_RS09605 (WP_041289229.1, 267 aa), KFLA_RS09795 (WP_012919630.1, 287 aa), KFLA_RS09990 (WP_012919669.1, 325 aa), KFLA_RS11300 (WP_148256606.1, 606 aa), KFLA_RS11420 (WP_012919942.1, 252 aa), KFLA_RS11590 (WP_012919975.1, 328 aa), KFLA_RS12305 (WP_012920117.1, 238 aa), KFLA_RS12450 (WP_012920146.1, 245 aa), KFLA_RS12455 (WP_012920147.1, 267 aa), KFLA_RS12520 (WP_012920158.1, 420 aa), KFLA_RS14135 (WP_012920476.1, 263 aa), KFLA_RS14390 (WP_041289325.1, 266 aa), KFLA_RS16795 (WP_012920997.1, 265 aa), KFLA_RS16990 (WP_012921033.1, 287 aa), KFLA_RS17225 (WP_012921080.1, 298 aa), KFLA_RS17300 (WP_012921095.1, 263 aa), KFLA_RS17495 (WP_012921135.1, 280 aa), KFLA_RS18085 (WP_012921254.1, 267 aa), KFLA_RS20015 (WP_012921633.1, 281 aa), KFLA_RS20045 (WP_012921639.1, 292 aa), KFLA_RS20145 (WP_012921659.1, 393 aa), KFLA_RS20320 (WP_012921689.1, 285 aa), KFLA_RS20575 (WP_012921741.1, 415 aa), KFLA_RS20675 (WP_148256679.1, 297 aa), KFLA_RS21275 (WP_012921876.1, 413 aa), KFLA_RS22960 (WP_012922209.1, 379 aa), KFLA_RS24745 (WP_012922563.1, 254 aa), KFLA_RS25385 (WP_202797021.1, 296 aa), KFLA_RS26110 (WP_012922834.1, 377 aa), KFLA_RS26540 (WP_237706602.1, 282 aa), KFLA_RS26595 (WP_012922934.1, 285 aa), KFLA_RS26980 (WP_041289500.1, 288 aa), KFLA_RS28195 (WP_012923244.1, 400 aa), KFLA_RS28690 (WP_012923339.1, 454 aa), KFLA_RS28880 (WP_012923377.1, 380 aa), KFLA_RS28925 (WP_012923386.1, 258 aa), KFLA_RS29445 (WP_012923490.1, 259 aa), KFLA_RS29680 (WP_012923537.1, 415 aa), KFLA_RS29975 (WP_012923597.1, 371 aa), KFLA_RS30770 (WP_012923751.1, 286 aa), KFLA_RS31745 (WP_237706640.1, 311 aa), KFLA_RS32475 (WP_041289584.1, 233 aa), KFLA_RS32500 (WP_012924092.1, 497 aa), KFLA_RS32695 (WP_012924130.1, 282 aa), KFLA_RS32865 (WP_012924163.1, 315 aa), KFLA_RS33280 (WP_012924242.1, 290 aa), KFLA_RS34480 (WP_012924480.1, 379 aa), KFLA_RS34540 (WP_012924491.1, 295 aa), KFLA_RS34590 (WP_012924501.1, 314 aa), KFLA_RS34620 (WP_012924507.1, 285 aa), KFLA_RS34925 (WP_012924568.1, 245 aa), KFLA_RS35415 (WP_012919423.1, 341 aa)
  5-enolpyruvoyl-6-hydroxy-2-succinyl-cyclohex-3-ene-1-carboxylate = (1R,6R)-6-hydroxy-2-succinyl-cyclohexa-2,4-diene-1-carboxylate + pyruvate
- MenE/FadK, O-succinylbenzoic acid-CoA ligase (COG0318; EC 6.2.1.26): KFLA_RS00555 (WP_012917796.1, 520 aa), KFLA_RS02020 (WP_041289104.1, 541 aa), KFLA_RS02595 (WP_012918197.1, 418 aa), KFLA_RS05040 (WP_012918685.1, 1323 aa), KFLA_RS12765 (WP_148256625.1, 1235 aa), KFLA_RS18095 (WP_237706534.1, 543 aa), KFLA_RS30050 (WP_012923612.1, 526 aa), KFLA_RS30115 (WP_012923625.1, 542 aa), KFLA_RS30145 (WP_202797044.1, 424 aa), KFLA_RS31350 (WP_012923867.1, 363 aa), KFLA_RS31470 (WP_012923890.1, 3497 aa), KFLA_RS31690 (WP_012923932.1, 482 aa), KFLA_RS34060 (WP_041289612.1, 115 aa)
  2-succinylbenzoate + ATP + CoA = 2-succinylbenzoyl-CoA + AMP + diphosphate
- MenB, 1,4-dihydroxy-2-naphthoyl-CoA synthase (COG0447; EC 4.1.3.36): KFLA_RS01610 (WP_012918005.1, 304 aa)
  2-succinylbenzoyl-CoA + H(+) = 1,4-dihydroxy-2-naphthoyl-CoA + H2O
- FadM, 1,4-dihydroxy-2-naphthoyl-CoA hydrolase (COG0824; EC 3.1.2.28): KFLA_RS11015 (WP_012919865.1, 145 aa), KFLA_RS11020 (WP_012919866.1, 141 aa), KFLA_RS12460 (WP_012920148.1, 137 aa), KFLA_RS34920 (WP_012924567.1, 137 aa)
  1,4-dihydroxy-2-naphthoyl-CoA + H2O = 1,4-dihydroxy-2-naphthoate + CoA + H(+)
- MenA, 1,4-dihydroxy-2-naphthoate polyprenyltransferase (COG1575; EC 2.5.1.74): KFLA_RS31355 (WP_012923868.1, 290 aa)
  an all-trans-polyprenyl diphosphate + 1,4-dihydroxy-2-naphthoate + H(+) = a 2-demethylmenaquinol + CO2 + diphosphate
- Add, 6-amino-6-deoxyfutalosine deaminase (COG1816; EC 3.5.4.40): KFLA_RS00755 (WP_012917836.1, 358 aa), KFLA_RS25065 (WP_012922627.1, 337 aa), KFLA_RS30655 (WP_012923730.1, 351 aa)
  6-amino-6-deoxyfutalosine + H2O + H(+) = futalosine + NH4(+)
- MtnN, Futalosine hydrolase (COG0775; EC 3.2.2.26): KFLA_RS14945 (WP_012920638.1, 181 aa)
  futalosine + H2O = dehypoxanthine futalosine + hypoxanthine
Not found in this genome: MenC (COG1441), MqnA (COG1427), MqnD (COG2107)
